# Carubv10026666m.g targets

Organism: Capsella rubella
Source: PlantRegMap
Method: promoter scan with the factor's binding motif, no further support

Genes with the motif in their promoter (640):
Carubv10000002m.g, Carubv10000113m.g, Carubv10000121m.g, Carubv10000135m.g, Carubv10000237m.g, Carubv10000316m.g, Carubv10000528m.g, Carubv10000533m.g, Carubv10000558m.g, Carubv10000655m.g, Carubv10000685m.g, Carubv10000689m.g, Carubv10000754m.g, Carubv10000762m.g, Carubv10000809m.g, Carubv10000845m.g, Carubv10000857m.g, Carubv10000868m.g, Carubv10000911m.g, Carubv10000975m.g, Carubv10000995m.g, Carubv10001030m.g, Carubv10001046m.g, Carubv10001149m.g, Carubv10001212m.g,
Carubv10001263m.g, Carubv10001270m.g, Carubv10001381m.g, Carubv10001597m.g, Carubv10001603m.g, Carubv10001741m.g, Carubv10001755m.g, Carubv10001783m.g, Carubv10001860m.g, Carubv10001971m.g, Carubv10002029m.g, Carubv10002030m.g, Carubv10002110m.g, Carubv10002160m.g, Carubv10002172m.g, Carubv10002258m.g, Carubv10002314m.g, Carubv10002323m.g, Carubv10002399m.g, Carubv10002439m.g, Carubv10002493m.g, Carubv10002553m.g, Carubv10002560m.g, Carubv10002564m.g, Carubv10002605m.g,
Carubv10002622m.g, Carubv10002645m.g, Carubv10002669m.g, Carubv10002693m.g, Carubv10002718m.g, Carubv10002843m.g, Carubv10002857m.g, Carubv10002947m.g, Carubv10002985m.g, Carubv10003045m.g, Carubv10003082m.g, Carubv10003164m.g, Carubv10003170m.g, Carubv10003289m.g, Carubv10003305m.g, Carubv10003353m.g, Carubv10003428m.g, Carubv10003486m.g, Carubv10003490m.g, Carubv10003533m.g, Carubv10003583m.g, Carubv10003592m.g, Carubv10003613m.g, Carubv10003615m.g, Carubv10003617m.g,
Carubv10003628m.g, Carubv10003672m.g, Carubv10003725m.g, Carubv10003763m.g, Carubv10003779m.g, Carubv10003799m.g, Carubv10003863m.g, Carubv10003897m.g, Carubv10003917m.g, Carubv10003934m.g, Carubv10003973m.g, Carubv10004022m.g, Carubv10004121m.g, Carubv10004276m.g, Carubv10004399m.g, Carubv10004468m.g, Carubv10004524m.g, Carubv10004545m.g, Carubv10004546m.g, Carubv10004558m.g, Carubv10004643m.g, Carubv10004668m.g, Carubv10004836m.g, Carubv10004883m.g, Carubv10004904m.g,
Carubv10004985m.g, Carubv10005098m.g, Carubv10005142m.g, Carubv10005145m.g, Carubv10005192m.g, Carubv10005195m.g, Carubv10005197m.g, Carubv10005213m.g, Carubv10005258m.g, Carubv10005363m.g, Carubv10005433m.g, Carubv10005475m.g, Carubv10005490m.g, Carubv10005501m.g, Carubv10005552m.g, Carubv10005556m.g, Carubv10005687m.g, Carubv10005734m.g, Carubv10005738m.g, Carubv10005754m.g, Carubv10005803m.g, Carubv10005833m.g, Carubv10005882m.g, Carubv10005889m.g, Carubv10005924m.g,
Carubv10005927m.g, Carubv10005945m.g, Carubv10005960m.g, Carubv10006008m.g, Carubv10006046m.g, Carubv10006049m.g, Carubv10006322m.g, Carubv10006515m.g, Carubv10006566m.g, Carubv10006621m.g, Carubv10006736m.g, Carubv10006755m.g, Carubv10006926m.g, Carubv10006950m.g, Carubv10007000m.g, Carubv10007019m.g, Carubv10007065m.g, Carubv10007099m.g, Carubv10007163m.g, Carubv10007188m.g, Carubv10007238m.g, Carubv10007273m.g, Carubv10007285m.g, Carubv10007293m.g, Carubv10007329m.g,
Carubv10007377m.g, Carubv10007413m.g, Carubv10007480m.g, Carubv10007523m.g, Carubv10007538m.g, Carubv10007559m.g, Carubv10007561m.g, Carubv10007563m.g, Carubv10007565m.g, Carubv10007605m.g, Carubv10007704m.g, Carubv10007716m.g, Carubv10007721m.g, Carubv10007746m.g, Carubv10007793m.g, Carubv10007818m.g, Carubv10007861m.g, Carubv10007904m.g, Carubv10007938m.g, Carubv10008091m.g, Carubv10008202m.g, Carubv10008224m.g, Carubv10008255m.g, Carubv10008345m.g, Carubv10008398m.g,
Carubv10008400m.g, Carubv10008425m.g, Carubv10008529m.g, Carubv10008535m.g, Carubv10008616m.g, Carubv10008660m.g, Carubv10008754m.g, Carubv10008786m.g, Carubv10008813m.g, Carubv10008822m.g, Carubv10008825m.g, Carubv10008844m.g, Carubv10008854m.g, Carubv10008890m.g, Carubv10008909m.g, Carubv10008937m.g, Carubv10008954m.g, Carubv10008973m.g, Carubv10008994m.g, Carubv10009046m.g, Carubv10009105m.g, Carubv10009109m.g, Carubv10009112m.g, Carubv10009158m.g, Carubv10009282m.g,
Carubv10009313m.g, Carubv10009437m.g, Carubv10009506m.g, Carubv10009571m.g, Carubv10009586m.g, Carubv10009699m.g, Carubv10009776m.g, Carubv10009809m.g, Carubv10009860m.g, Carubv10009910m.g, Carubv10009976m.g, Carubv10010018m.g, Carubv10010083m.g, Carubv10010180m.g, Carubv10010224m.g, Carubv10010270m.g, Carubv10010290m.g, Carubv10010309m.g, Carubv10010310m.g, Carubv10010390m.g, Carubv10010445m.g, Carubv10010446m.g, Carubv10010628m.g, Carubv10010648m.g, Carubv10010664m.g,
Carubv10010740m.g, Carubv10010746m.g, Carubv10010764m.g, Carubv10010837m.g, Carubv10010871m.g, Carubv10010947m.g, Carubv10011022m.g, Carubv10011079m.g, Carubv10011085m.g, Carubv10011094m.g, Carubv10011144m.g, Carubv10011170m.g, Carubv10011231m.g, Carubv10011234m.g, Carubv10011239m.g, Carubv10011266m.g, Carubv10011283m.g, Carubv10011319m.g, Carubv10011357m.g, Carubv10011374m.g, Carubv10011461m.g, Carubv10011644m.g, Carubv10011651m.g, Carubv10011657m.g, Carubv10011710m.g,
Carubv10011730m.g, Carubv10011772m.g, Carubv10011792m.g, Carubv10011879m.g, Carubv10011882m.g, Carubv10011913m.g, Carubv10011929m.g, Carubv10011957m.g, Carubv10011958m.g, Carubv10011960m.g, Carubv10012146m.g, Carubv10012161m.g, Carubv10012169m.g, Carubv10012278m.g, Carubv10012285m.g, Carubv10012335m.g, Carubv10012415m.g, Carubv10012438m.g, Carubv10012468m.g, Carubv10012471m.g, Carubv10012516m.g, Carubv10012580m.g, Carubv10012588m.g, Carubv10012647m.g, Carubv10012701m.g,
Carubv10012714m.g, Carubv10012744m.g, Carubv10012785m.g, Carubv10012869m.g, Carubv10012880m.g, Carubv10013020m.g, Carubv10013044m.g, Carubv10013061m.g, Carubv10013149m.g, Carubv10013349m.g, Carubv10013351m.g, Carubv10013361m.g, Carubv10013396m.g, Carubv10013525m.g, Carubv10013540m.g, Carubv10013548m.g, Carubv10013593m.g, Carubv10013606m.g, Carubv10013610m.g, Carubv10013721m.g, Carubv10013730m.g, Carubv10013769m.g, Carubv10013795m.g, Carubv10013942m.g, Carubv10013951m.g,
Carubv10014061m.g, Carubv10014102m.g, Carubv10014131m.g, Carubv10014145m.g, Carubv10014186m.g, Carubv10014380m.g, Carubv10014429m.g, Carubv10014467m.g, Carubv10014488m.g, Carubv10014542m.g, Carubv10014546m.g, Carubv10014585m.g, Carubv10014610m.g, Carubv10014848m.g, Carubv10014878m.g, Carubv10014894m.g, Carubv10014941m.g, Carubv10014964m.g, Carubv10014970m.g, Carubv10015170m.g, Carubv10015367m.g, Carubv10015399m.g, Carubv10015406m.g, Carubv10015411m.g, Carubv10015431m.g,
Carubv10015473m.g, Carubv10015577m.g, Carubv10015584m.g, Carubv10015610m.g, Carubv10015617m.g, Carubv10015635m.g, Carubv10015650m.g, Carubv10015672m.g, Carubv10015739m.g, Carubv10015762m.g, Carubv10015820m.g, Carubv10015825m.g, Carubv10015832m.g, Carubv10015844m.g, Carubv10015878m.g, Carubv10015919m.g, Carubv10015930m.g, Carubv10015951m.g, Carubv10015963m.g, Carubv10016006m.g, Carubv10016043m.g, Carubv10016049m.g, Carubv10016069m.g, Carubv10016131m.g, Carubv10016163m.g,
Carubv10016184m.g, Carubv10016274m.g, Carubv10016288m.g, Carubv10016289m.g, Carubv10016293m.g, Carubv10016320m.g, Carubv10016346m.g, Carubv10016356m.g, Carubv10016357m.g, Carubv10016521m.g, Carubv10016566m.g, Carubv10016621m.g, Carubv10016661m.g, Carubv10016750m.g, Carubv10016760m.g, Carubv10016881m.g, Carubv10016959m.g, Carubv10016969m.g, Carubv10017130m.g, Carubv10017153m.g, Carubv10017191m.g, Carubv10017219m.g, Carubv10017291m.g, Carubv10017330m.g, Carubv10017352m.g,
Carubv10017396m.g, Carubv10017398m.g, Carubv10017459m.g, Carubv10017469m.g, Carubv10017560m.g, Carubv10017586m.g, Carubv10017645m.g, Carubv10017754m.g, Carubv10017817m.g, Carubv10017944m.g, Carubv10017950m.g, Carubv10018054m.g, Carubv10018070m.g, Carubv10018087m.g, Carubv10018114m.g, Carubv10018154m.g, Carubv10018159m.g, Carubv10018184m.g, Carubv10018259m.g, Carubv10018290m.g, Carubv10018401m.g, Carubv10018487m.g, Carubv10018558m.g, Carubv10018612m.g, Carubv10018676m.g,
Carubv10018712m.g, Carubv10018846m.g, Carubv10018874m.g, Carubv10018916m.g, Carubv10019017m.g, Carubv10019054m.g, Carubv10019067m.g, Carubv10019074m.g, Carubv10019181m.g, Carubv10019263m.g, Carubv10019269m.g, Carubv10019324m.g, Carubv10019326m.g, Carubv10019360m.g, Carubv10019547m.g, Carubv10019572m.g, Carubv10019580m.g, Carubv10019581m.g, Carubv10019594m.g, Carubv10019724m.g, Carubv10019760m.g, Carubv10019926m.g, Carubv10019950m.g, Carubv10020009m.g, Carubv10020019m.g,
Carubv10020088m.g, Carubv10020096m.g, Carubv10020111m.g, Carubv10020179m.g, Carubv10020180m.g, Carubv10020184m.g, Carubv10020234m.g, Carubv10020254m.g, Carubv10020325m.g, Carubv10020404m.g, Carubv10020445m.g, Carubv10020455m.g, Carubv10020469m.g, Carubv10020491m.g, Carubv10020494m.g, Carubv10020505m.g, Carubv10020508m.g, Carubv10020587m.g, Carubv10020709m.g, Carubv10020797m.g, Carubv10020802m.g, Carubv10020816m.g, Carubv10020850m.g, Carubv10020983m.g, Carubv10020999m.g,
Carubv10021014m.g, Carubv10021129m.g, Carubv10021135m.g, Carubv10021450m.g, Carubv10021497m.g, Carubv10021519m.g, Carubv10021600m.g, Carubv10021604m.g, Carubv10021689m.g, Carubv10021760m.g, Carubv10021764m.g, Carubv10021791m.g, Carubv10021926m.g, Carubv10021929m.g, Carubv10022002m.g, Carubv10022008m.g, Carubv10022051m.g, Carubv10022172m.g, Carubv10022257m.g, Carubv10022267m.g, Carubv10022311m.g, Carubv10022328m.g, Carubv10022361m.g, Carubv10022435m.g, Carubv10022552m.g,
Carubv10022571m.g, Carubv10022600m.g, Carubv10022673m.g, Carubv10022679m.g, Carubv10022744m.g, Carubv10022748m.g, Carubv10022827m.g, Carubv10022847m.g, Carubv10022856m.g, Carubv10022873m.g, Carubv10022879m.g, Carubv10022904m.g, Carubv10022972m.g, Carubv10023061m.g, Carubv10023079m.g, Carubv10023104m.g, Carubv10023134m.g, Carubv10023150m.g, Carubv10023180m.g, Carubv10023225m.g, Carubv10023299m.g, Carubv10023324m.g, Carubv10023328m.g, Carubv10023380m.g, Carubv10023389m.g,
Carubv10023398m.g, Carubv10023435m.g, Carubv10023449m.g, Carubv10023462m.g, Carubv10023464m.g, Carubv10023584m.g, Carubv10023599m.g, Carubv10023609m.g, Carubv10023656m.g, Carubv10023709m.g, Carubv10023746m.g, Carubv10023809m.g, Carubv10023848m.g, Carubv10023867m.g, Carubv10023940m.g, Carubv10024083m.g, Carubv10024086m.g, Carubv10024121m.g, Carubv10024159m.g, Carubv10024181m.g, Carubv10024211m.g, Carubv10024299m.g, Carubv10024304m.g, Carubv10024322m.g, Carubv10024340m.g,
Carubv10024341m.g, Carubv10024346m.g, Carubv10024350m.g, Carubv10024440m.g, Carubv10024509m.g, Carubv10024532m.g, Carubv10024586m.g, Carubv10024589m.g, Carubv10024593m.g, Carubv10024659m.g, Carubv10024691m.g, Carubv10024697m.g, Carubv10024717m.g, Carubv10024870m.g, Carubv10024891m.g, Carubv10024941m.g, Carubv10024987m.g, Carubv10025023m.g, Carubv10025034m.g, Carubv10025060m.g, Carubv10025078m.g, Carubv10025090m.g, Carubv10025130m.g, Carubv10025144m.g, Carubv10025156m.g,
Carubv10025158m.g, Carubv10025161m.g, Carubv10025171m.g, Carubv10025210m.g, Carubv10025218m.g, Carubv10025240m.g, Carubv10025264m.g, Carubv10025311m.g, Carubv10025466m.g, Carubv10025494m.g, Carubv10025499m.g, Carubv10025519m.g, Carubv10025533m.g, Carubv10025539m.g, Carubv10025565m.g, Carubv10025593m.g, Carubv10025679m.g, Carubv10025694m.g, Carubv10025808m.g, Carubv10025875m.g, Carubv10025883m.g, Carubv10025886m.g, Carubv10025994m.g, Carubv10026004m.g, Carubv10026031m.g,
Carubv10026193m.g, Carubv10026196m.g, Carubv10026226m.g, Carubv10026279m.g, Carubv10026389m.g, Carubv10026521m.g, Carubv10026523m.g, Carubv10026568m.g, Carubv10026572m.g, Carubv10026589m.g, Carubv10026736m.g, Carubv10026742m.g, Carubv10026756m.g, Carubv10026956m.g, Carubv10026982m.g, Carubv10027001m.g, Carubv10027055m.g, Carubv10027066m.g, Carubv10027077m.g, Carubv10027131m.g, Carubv10027172m.g, Carubv10027196m.g, Carubv10027278m.g, Carubv10027347m.g, Carubv10027371m.g,
Carubv10027386m.g, Carubv10027553m.g, Carubv10027558m.g, Carubv10027571m.g, Carubv10027627m.g, Carubv10027705m.g, Carubv10027726m.g, Carubv10027738m.g, Carubv10027743m.g, Carubv10027803m.g, Carubv10027820m.g, Carubv10027821m.g, Carubv10027851m.g, Carubv10027900m.g, Carubv10027978m.g, Carubv10028070m.g, Carubv10028078m.g, Carubv10028079m.g, Carubv10028137m.g, Carubv10028175m.g, Carubv10028177m.g, Carubv10028196m.g, Carubv10028210m.g, Carubv10028268m.g, Carubv10028272m.g,
Carubv10028303m.g, Carubv10028345m.g, Carubv10028379m.g, Carubv10028392m.g, Carubv10028414m.g, Carubv10028423m.g, Carubv10028453m.g, Carubv10028491m.g, Carubv10028503m.g, Carubv10028510m.g, Carubv10028529m.g, Carubv10028547m.g, Carubv10028619m.g, Carubv10028686m.g, Carubv10028689m.g
